Malonyl-CoA biosynthesis in Pelotomaculum propionicicum

Class: Lipid metabolism. Proteins placed by automatic annotation (unreviewed entries).

Sub-pathway: malonyl-CoA from acetyl-CoA
Step 1 of 1: biotin carboxylase (EC 6.3.4.14). Genes: accC_2 (Pmgp_03537, A0A4Y7RIV9)
  N(6)-biotinyl-L-lysyl-[protein] + hydrogencarbonate + ATP = N(6)-carboxybiotinyl-L-lysyl-[protein] + ADP + phosphate + H(+) [RHEA:13501]
Step 1 of 1: acetyl-CoA carboxytransferase (EC 2.1.3.15). Genes: accA (Pmgp_01776, A0A4Y7RQX9), accD (Pmgp_01775, A0A4Y7RR56)
  N(6)-carboxybiotinyl-L-lysyl-[protein] + acetyl-CoA = N(6)-biotinyl-L-lysyl-[protein] + malonyl-CoA [RHEA:54728]
